Solute transport
Tripterygium wilfordii, MapMan bin assignment (PLAZA 5.0)

Identifier: 24
Child terms with annotated genes: Solute transport > primary active transport (211); Solute transport > carrier-mediated transport (916); Solute transport > channels (199); Solute transport > porins (19)

Solute transport > primary active transport (211):
TWI09G0302, TWI09G0738, TWI09G1066, TWI09G1234, TWI09G1328, TWI09G1544, TWI12G0024, TWI12G0082, TWI12G0411, TWI12G0581, TWI12G0697, TWI12G0751, TWI12G0829, TWI12G1019, TWI12G1100, TWI12G1121, TWI12G1233, TWI12G1290, TWI14G0071, TWI14G0403, TWI14G0569, TWI14G1241, TWI15G0425, TWI15G0451, TWI15G0634,
TWI15G0682, TWI15G0693, TWI15G1056, TWI18G0055, TWI18G0524, TWI18G0625, TWI18G0751, TWI18G0940, TWI18G1026, TWI18G1091, TWI18G1103, TWI18G1162, TWI18G1164, TWI23G0277, TWI23G0292, TWI23G0663, TWI23G1016, TWI23G1186, TWI23G1262, TWI23G1274, TWI31G0097, TWI31G0120, TWI31G0223, TWI31G0374, TWI31G0662,
TWI31G0834, TWI31G0959, TWI31G1031, TWI31G1034, TWI31G1042, TWI31G1071, TWI31G1333, TWI31G1494, TWI32G0398, TWI32G0487, TWI32G0692, TWI32G0704, TWI32G0730, TWI32G0747, TWI32G0768, TWI32G0848, TWI32G1037, TWI32G1164, TWI32G1229, TWI32G1350, TWI32G1354, TWI34G0290, TWI34G0340, TWI34G0357, TWI34G0387,
TWI34G0758, TWI34G0960, TWI34G1012, TWI34G1070, TWI34G1378, TWI34G1398, TWI34G1464, TWI34G1486, TWI34G1938, TWI36G0338, TWI36G1151, TWI36G1376, TWI36G1641, TWI38G0008, TWI38G0051, TWI38G0093, TWI38G0443, TWI38G0475, TWI38G0624, TWI38G0686, TWI38G0862, TWI38G1361, TWI38G1614, TWI38G1718, TWI39G0143,
TWI39G0149, TWI39G0296, TWI39G0670, TWI39G0676, TWI39G0765, TWI39G1192, TWI53G0134, TWI53G0402, TWI53G0490, TWI53G0591, TWI53G1231, TWI53G1574, TWI53G1730, TWI53G1819, TWI53G1860, TWI53G1963, TWI53G2018, TWI56G0013, TWI56G0103, TWI56G0266, TWI56G0372, TWI56G0708, TWI56G1162, TWI56G1186, TWI59G0048,
TWI59G0187, TWI59G0195, TWI59G0222, TWI59G0370, TWI59G0731, TWI59G0776, TWI59G0918, TWI59G1116, TWI59G1209, TWI59G1368, TWI59G1467, TWI59G1483, TWI60G0352, TWI60G0387, TWI60G0615, TWI60G0842, TWI60G1087, TWI60G1096, TWI60G1099, TWI60G1110, TWI60G1321, TWI60G1549, TWI60G1613, TWI63G0285, TWI63G0331,
TWI63G0419, TWI63G0475, TWI63G0814, TWI63G0865, TWI63G0920, TWI63G0930, TWI63G0936, TWI63G1554, TWI63G1794, TWI73G0056, TWI73G0421, TWI73G0708, TWI73G0972, TWI73G1114, TWI73G1252, TWI74G0065, TWI74G0089, TWI74G0168, TWI74G0591, TWI74G0972, TWI74G1364, TWI74G1369, TWI74G1477, TWI74G1483, TWI74G1575,
TWI74G1635, TWI75G0321, TWI75G0499, TWI75G0742, TWI75G0944, TWI75G1019, TWI75G1075, TWI75G1167, TWI75G1638, TWI75G1751, TWI77G0227, TWI77G0655, TWI77G0901, TWI79G0497, TWI79G0543, TWI79G0564, TWI79G0623, TWI79G0991, TWI79G1012, TWI79G1071, TWI79G1364, TWI79G1487, TWI79G1656, TWI79G1678, TWI79G1696,
TWI79G1754, TWI81G0074, TWI81G0149, TWI81G0263, TWI81G0286, TWI81G0417, TWI81G0423, TWI81G0433, TWI81G0693, TWI81G0730, TWI81G0800

Solute transport > carrier-mediated transport (916):
TWI09G0005, TWI09G0029, TWI09G0040, TWI09G0085, TWI09G0158, TWI09G0232, TWI09G0284, TWI09G0289, TWI09G0323, TWI09G0347, TWI09G0360, TWI09G0365, TWI09G0478, TWI09G0512, TWI09G0562, TWI09G0587, TWI09G0660, TWI09G0662, TWI09G0776, TWI09G0839, TWI09G0845, TWI09G0883, TWI09G0885, TWI09G0958, TWI09G0960,
TWI09G0961, TWI09G0983, TWI09G0989, TWI09G1008, TWI09G1041, TWI09G1052, TWI09G1083, TWI09G1122, TWI09G1138, TWI09G1163, TWI09G1185, TWI09G1216, TWI09G1224, TWI09G1250, TWI09G1287, TWI09G1323, TWI09G1345, TWI09G1361, TWI09G1416, TWI09G1427, TWI09G1438, TWI09G1476, TWI09G1534, TWI12G0044, TWI12G0048,
TWI12G0131, TWI12G0236, TWI12G0276, TWI12G0367, TWI12G0382, TWI12G0409, TWI12G0506, TWI12G0568, TWI12G0582, TWI12G0584, TWI12G0593, TWI12G0711, TWI12G0750, TWI12G0759, TWI12G0762, TWI12G0798, TWI12G0800, TWI12G0804, TWI12G0817, TWI12G0855, TWI12G0890, TWI12G0919, TWI12G0941, TWI12G1127, TWI12G1143,
TWI12G1147, TWI12G1164, TWI12G1201, TWI12G1230, TWI12G1254, TWI12G1314, TWI12G1340, TWI12G1357, TWI12G1369, TWI12G1374, TWI12G1384, TWI12G1435, TWI12G1453, TWI12G1465, TWI14G0151, TWI14G0187, TWI14G0198, TWI14G0210, TWI14G0221, TWI14G0258, TWI14G0280, TWI14G0312, TWI14G0318, TWI14G0443, TWI14G0462,
TWI14G0526, TWI14G0532, TWI14G0572, TWI14G0604, TWI14G0640, TWI14G0644, TWI14G0697, TWI14G0704, TWI14G0812, TWI14G0842, TWI14G0843, TWI14G0882, TWI14G0967, TWI14G0992, TWI14G0999, TWI14G1166, TWI14G1248, TWI14G1261, TWI14G1352, TWI14G1404, TWI14G1422, TWI15G0007, TWI15G0061, TWI15G0096, TWI15G0175,
TWI15G0271, TWI15G0376, TWI15G0431, TWI15G0455, TWI15G0466, TWI15G0586, TWI15G0593, TWI15G0622, TWI15G0667, TWI15G0676, TWI15G0698, TWI15G0726, TWI15G0740, TWI15G0760, TWI15G0767, TWI15G0770, TWI15G0824, TWI15G0859, TWI15G0906, TWI15G0914, TWI15G0940, TWI15G0942, TWI15G0969, TWI15G0970, TWI15G1010,
TWI15G1021, TWI15G1076, TWI15G1080, TWI15G1110, TWI15G1162, TWI15G1227, TWI18G0099, TWI18G0141, TWI18G0148, TWI18G0201, TWI18G0237, TWI18G0240, TWI18G0368, TWI18G0391, TWI18G0402, TWI18G0428, TWI18G0438, TWI18G0440, TWI18G0482, TWI18G0533, TWI18G0557, TWI18G0708, TWI18G0769, TWI18G0798, TWI18G0847,
TWI18G0854, TWI18G1174, TWI18G1212, TWI18G1260, TWI18G1306, TWI18G1322, TWI18G1340, TWI18G1394, TWI18G1434, TWI18G1442, TWI18G1461, TWI23G0025, TWI23G0064, TWI23G0102, TWI23G0158, TWI23G0162, TWI23G0197, TWI23G0200, TWI23G0209, TWI23G0237, TWI23G0344, TWI23G0369, TWI23G0373, TWI23G0511, TWI23G0531,
TWI23G0542, TWI23G0588, TWI23G0625, TWI23G0815, TWI23G0826, TWI23G0851, TWI23G0862, TWI23G0863, TWI23G0878, TWI23G0895, TWI23G0896, TWI23G0902, TWI23G0936, TWI23G0993, TWI23G1043, TWI23G1136, TWI23G1146, TWI23G1152, TWI23G1201, TWI23G1217, TWI23G1287, TWI23G1295, TWI31G0035, TWI31G0096, TWI31G0114,
TWI31G0125, TWI31G0128, TWI31G0154, TWI31G0168, TWI31G0176, TWI31G0179, TWI31G0190, TWI31G0226, TWI31G0265, TWI31G0379, TWI31G0381, TWI31G0446, TWI31G0457, TWI31G0487, TWI31G0495, TWI31G0544, TWI31G0567, TWI31G0620, TWI31G0670, TWI31G0751, TWI31G0767, TWI31G0799, TWI31G0870, TWI31G0919, TWI31G0964,
TWI31G1032, TWI31G1148, TWI31G1187, TWI31G1218, TWI31G1235, TWI31G1239, TWI31G1244, TWI31G1247, TWI31G1437, TWI31G1438, TWI31G1464, TWI31G1493, TWI32G0005, TWI32G0018, TWI32G0067, TWI32G0097, TWI32G0112, TWI32G0205, TWI32G0209, TWI32G0210, TWI32G0308, TWI32G0330, TWI32G0334, TWI32G0388, TWI32G0393,
TWI32G0416, TWI32G0476, TWI32G0478, TWI32G0555, TWI32G0658, TWI32G0699, TWI32G0769, TWI32G0845, TWI32G0885, TWI32G0896, TWI32G0921, TWI32G0927, TWI32G0942, TWI32G0943, TWI32G0976, TWI32G1007, TWI32G1020, TWI32G1043, TWI32G1070, TWI32G1084, TWI32G1112, TWI32G1234, TWI32G1247, TWI32G1260, TWI32G1303,
TWI32G1330, TWI34G0002, TWI34G0013, TWI34G0014, TWI34G0015, TWI34G0046, TWI34G0108, TWI34G0316, TWI34G0361, TWI34G0364, TWI34G0409, TWI34G0431, TWI34G0502, TWI34G0535, TWI34G0539, TWI34G0632, TWI34G0652, TWI34G0673, TWI34G0763, TWI34G0774, TWI34G0801, TWI34G0827, TWI34G0837, TWI34G0838, TWI34G0845,
TWI34G0892, TWI34G0894, TWI34G0906, TWI34G0964, TWI34G0982, TWI34G1145, TWI34G1163, TWI34G1199, TWI34G1279, TWI34G1283, TWI34G1297, TWI34G1351, TWI34G1353, TWI34G1354, TWI34G1356, TWI34G1446, TWI34G1457, TWI34G1458, TWI34G1502, TWI34G1545, TWI34G1567, TWI34G1606, TWI34G1670, TWI34G1688, TWI34G1722,
TWI34G1730, TWI34G1777, TWI34G1829, TWI34G1865, TWI34G1893, TWI34G1896, TWI34G1940, TWI34G1981, TWI36G0022, TWI36G0083, TWI36G0124, TWI36G0130, TWI36G0133, TWI36G0218, TWI36G0242, TWI36G0246, TWI36G0259, TWI36G0402, TWI36G0428, TWI36G0437, TWI36G0441, TWI36G0454, TWI36G0599, TWI36G0633, TWI36G0651,
TWI36G0695, TWI36G0716, TWI36G0722, TWI36G0765, TWI36G0786, TWI36G0788, TWI36G0813, TWI36G0909, TWI36G1044, TWI36G1069, TWI36G1077, TWI36G1124, TWI36G1175, TWI36G1254, TWI36G1288, TWI36G1379, TWI36G1453, TWI36G1504, TWI36G1538, TWI36G1553, TWI36G1579, TWI36G1651, TWI36G1658, TWI36G1669, TWI36G1685,
TWI36G1728, TWI36G1752, TWI36G1762, TWI38G0122, TWI38G0142, TWI38G0176, TWI38G0314, TWI38G0407, TWI38G0417, TWI38G0474, TWI38G0510, TWI38G0532, TWI38G0602, TWI38G0633, TWI38G0641, TWI38G0668, TWI38G0697, TWI38G0733, TWI38G0806, TWI38G0835, TWI38G0879, TWI38G0901, TWI38G0946, TWI38G1072, TWI38G1092,
TWI38G1111, TWI38G1230, TWI38G1268, TWI38G1282, TWI38G1323, TWI38G1332, TWI38G1384, TWI38G1401, TWI38G1482, TWI38G1510, TWI38G1584, TWI38G1595, TWI38G1610, TWI38G1673, TWI38G1722, TWI38G1798, TWI38G1845, TWI38G1874, TWI38G1925, TWI38G1941, TWI38G2063, TWI38G2064, TWI38G2076, TWI38G2097, TWI38G2149,
TWI38G2150, TWI38G2167, TWI38G2171, TWI38G2200, TWI38G2204, TWI38G2233, TWI38G2300, TWI39G0028, TWI39G0033, TWI39G0042, TWI39G0098, TWI39G0158, TWI39G0170, TWI39G0273, TWI39G0352, TWI39G0364, TWI39G0388, TWI39G0410, TWI39G0417, TWI39G0454, TWI39G0479, TWI39G0481, TWI39G0495, TWI39G0498, TWI39G0547,
TWI39G0566, TWI39G0581, TWI39G0666, TWI39G0682, TWI39G0704, TWI39G0779, TWI39G0815, TWI39G0973, TWI39G1005, TWI39G1069, TWI39G1105, TWI39G1120, TWI39G1143, TWI39G1210, TWI39G1243, TWI39G1268, TWI39G1274, TWI39G1285, TWI39G1300, TWI53G0097, TWI53G0098, TWI53G0109, TWI53G0130, TWI53G0160, TWI53G0162,
TWI53G0223, TWI53G0328, TWI53G0391, TWI53G0426, TWI53G0484, TWI53G0563, TWI53G0577, TWI53G0587, TWI53G0641, TWI53G0728, TWI53G0731, TWI53G0736, TWI53G0780, TWI53G0812, TWI53G0953, TWI53G0989, TWI53G1062, TWI53G1089, TWI53G1237, TWI53G1256, TWI53G1388, TWI53G1411, TWI53G1474, TWI53G1479, TWI53G1513,
TWI53G1530, TWI53G1577, TWI53G1592, TWI53G1595, TWI53G1684, TWI53G1711, TWI53G1756, TWI53G1779, TWI53G1796, TWI53G1815, TWI53G1843, TWI53G1849, TWI53G1967, TWI53G2024, TWI53G2140, TWI56G0061, TWI56G0086, TWI56G0130, TWI56G0153, TWI56G0169, TWI56G0190, TWI56G0228, TWI56G0242, TWI56G0290, TWI56G0325,
TWI56G0351, TWI56G0425, TWI56G0430, TWI56G0463, TWI56G0507, TWI56G0509, TWI56G0524, TWI56G0535, TWI56G0597, TWI56G0605, TWI56G0669, TWI56G0699, TWI56G0738, TWI56G0759, TWI56G0854, TWI56G0881, TWI56G0935, TWI56G0951, TWI56G0961, TWI56G1049, TWI56G1055, TWI56G1063, TWI56G1127, TWI56G1141, TWI56G1156,
TWI56G1227, TWI56G1235, TWI56G1256, TWI56G1260, TWI56G1393, TWI56G1413, TWI56G1460, TWI56G1490, TWI59G0157, TWI59G0198, TWI59G0225, TWI59G0353, TWI59G0371, TWI59G0373, TWI59G0465, TWI59G0518, TWI59G0524, TWI59G0542, TWI59G0594, TWI59G0614, TWI59G0620, TWI59G0644, TWI59G0720, TWI59G0784, TWI59G0923,
TWI59G1026, TWI59G1041, TWI59G1056, TWI59G1092, TWI59G1273, TWI59G1286, TWI59G1359, TWI59G1377, TWI59G1429, TWI59G1454, TWI59G1458, TWI60G0076, TWI60G0131, TWI60G0175, TWI60G0184, TWI60G0245, TWI60G0262, TWI60G0265, TWI60G0280, TWI60G0324, TWI60G0376, TWI60G0379, TWI60G0419, TWI60G0444, TWI60G0480,
TWI60G0490, TWI60G0491, TWI60G0502, TWI60G0514, TWI60G0521, TWI60G0523, TWI60G0562, TWI60G0564, TWI60G0565, TWI60G0614, TWI60G0620, TWI60G0632, TWI60G0643, TWI60G0788, TWI60G0920, TWI60G0975, TWI60G0991, TWI60G1028, TWI60G1047, TWI60G1071, TWI60G1082, TWI60G1117, TWI60G1126, TWI60G1128, TWI60G1143,
TWI60G1159, TWI60G1176, TWI60G1195, TWI60G1259, TWI60G1290, TWI60G1360, TWI60G1385, TWI60G1401, TWI60G1458, TWI60G1507, TWI60G1546, TWI60G1614, TWI60G1727, TWI63G0004, TWI63G0013, TWI63G0046, TWI63G0068, TWI63G0070, TWI63G0130, TWI63G0155, TWI63G0193, TWI63G0255, TWI63G0279, TWI63G0299, TWI63G0310,
TWI63G0342, TWI63G0347, TWI63G0350, TWI63G0380, TWI63G0487, TWI63G0554, TWI63G0614, TWI63G0730, TWI63G0804, TWI63G0829, TWI63G0869, TWI63G0988, TWI63G1122, TWI63G1128, TWI63G1154, TWI63G1214, TWI63G1221, TWI63G1231, TWI63G1317, TWI63G1322, TWI63G1348, TWI63G1407, TWI63G1504, TWI63G1520, TWI63G1653,
TWI63G1711, TWI63G1730, TWI63G1790, TWI63G1799, TWI63G1801, TWI63G1820, TWI63G1835, TWI73G0031, TWI73G0065, TWI73G0100, TWI73G0146, TWI73G0178, TWI73G0249, TWI73G0277, TWI73G0281, TWI73G0499, TWI73G0505, TWI73G0657, TWI73G0661, TWI73G0690, TWI73G0741, TWI73G0766, TWI73G0875, TWI73G0905, TWI73G0926,
TWI73G1068, TWI73G1069, TWI73G1071, TWI73G1134, TWI73G1140, TWI73G1156, TWI73G1166, TWI73G1200, TWI73G1225, TWI74G0001, TWI74G0087, TWI74G0165, TWI74G0176, TWI74G0181, TWI74G0186, TWI74G0221, TWI74G0241, TWI74G0272, TWI74G0290, TWI74G0349, TWI74G0410, TWI74G0459, TWI74G0471, TWI74G0523, TWI74G0543,
TWI74G0637, TWI74G0650, TWI74G0689, TWI74G0711, TWI74G0731, TWI74G0775, TWI74G0911, TWI74G0946, TWI74G0997, TWI74G1033, TWI74G1086, TWI74G1110, TWI74G1226, TWI74G1265, TWI74G1302, TWI74G1342, TWI74G1345, TWI74G1361, TWI74G1372, TWI74G1451, TWI74G1534, TWI74G1548, TWI74G1618, TWI74G1645, TWI75G0072,
TWI75G0152, TWI75G0164, TWI75G0203, TWI75G0227, TWI75G0240, TWI75G0264, TWI75G0270, TWI75G0277, TWI75G0315, TWI75G0357, TWI75G0431, TWI75G0446, TWI75G0493, TWI75G0508, TWI75G0587, TWI75G0634, TWI75G0680, TWI75G0733, TWI75G0757, TWI75G0778, TWI75G0815, TWI75G0839, TWI75G0883, TWI75G0890, TWI75G0891,
TWI75G0914, TWI75G0952, TWI75G0961, TWI75G1005, TWI75G1040, TWI75G1080, TWI75G1140, TWI75G1256, TWI75G1261, TWI75G1262, TWI75G1316, TWI75G1379, TWI75G1469, TWI75G1487, TWI75G1495, TWI75G1528, TWI75G1537, TWI75G1677, TWI75G1684, TWI75G1779, TWI75G1794, TWI75G1805, TWI75G1820, TWI75G1883, TWI77G0083,
TWI77G0096, TWI77G0214, TWI77G0231, TWI77G0295, TWI77G0395, TWI77G0509, TWI77G0517, TWI77G0557, TWI77G0624, TWI77G0644, TWI77G0813, TWI77G0892, TWI77G0929, TWI77G0967, TWI77G0985, TWI77G1002, TWI79G0076, TWI79G0089, TWI79G0130, TWI79G0131, TWI79G0140, TWI79G0166, TWI79G0181, TWI79G0190, TWI79G0216,
TWI79G0218, TWI79G0278, TWI79G0349, TWI79G0363, TWI79G0380, TWI79G0386, TWI79G0391, TWI79G0402, TWI79G0407, TWI79G0447, TWI79G0466, TWI79G0609, TWI79G0706, TWI79G0713, TWI79G0716, TWI79G0771, TWI79G0869, TWI79G0876, TWI79G0877, TWI79G0926, TWI79G0964, TWI79G0982, TWI79G1011, TWI79G1043, TWI79G1143,
TWI79G1183, TWI79G1203, TWI79G1204, TWI79G1223, TWI79G1298, TWI79G1301, TWI79G1381, TWI79G1444, TWI79G1447, TWI79G1562, TWI79G1578, TWI79G1604, TWI79G1649, TWI79G1663, TWI79G1684, TWI79G1715, TWI79G1751, TWI81G0054, TWI81G0086, TWI81G0115, TWI81G0251, TWI81G0288, TWI81G0323, TWI81G0346, TWI81G0347,
TWI81G0362, TWI81G0392, TWI81G0421, TWI81G0462, TWI81G0471, TWI81G0518, TWI81G0599, TWI81G0632, TWI81G0641, TWI81G0722, TWI81G0726, TWI81G0727, TWI81G0754, TWI81G0964, TWI81G1070, TWI81G1076

Solute transport > channels (199):
TWI09G0004, TWI09G0268, TWI09G0450, TWI09G0573, TWI09G0792, TWI09G0840, TWI09G0889, TWI09G1133, TWI09G1190, TWI09G1436, TWI09G1465, TWI09G1530, TWI12G0243, TWI12G0287, TWI12G0327, TWI12G0538, TWI12G0644, TWI12G0660, TWI12G0758, TWI12G1192, TWI14G0025, TWI14G0172, TWI14G0347, TWI14G0360, TWI14G0509,
TWI14G0592, TWI14G0615, TWI14G0857, TWI14G1035, TWI14G1131, TWI14G1387, TWI15G0742, TWI15G0769, TWI15G0850, TWI15G0961, TWI15G1066, TWI18G0249, TWI18G0461, TWI18G0552, TWI18G0620, TWI18G0750, TWI18G0763, TWI18G1038, TWI18G1096, TWI23G0330, TWI23G0355, TWI23G0819, TWI23G1005, TWI23G1147, TWI31G0060,
TWI31G0080, TWI31G0388, TWI31G0545, TWI31G0658, TWI31G0675, TWI31G0846, TWI31G0943, TWI31G0977, TWI31G1105, TWI31G1227, TWI32G0070, TWI32G1079, TWI32G1220, TWI32G1339, TWI34G0136, TWI34G0219, TWI34G0292, TWI34G0362, TWI34G0888, TWI34G0942, TWI34G1200, TWI34G1260, TWI34G1286, TWI34G1445, TWI34G1583,
TWI34G1755, TWI34G1946, TWI36G0755, TWI36G0938, TWI36G1080, TWI36G1107, TWI36G1556, TWI36G1624, TWI36G1764, TWI38G0091, TWI38G0196, TWI38G0431, TWI38G0533, TWI38G0539, TWI38G0732, TWI38G0979, TWI38G1012, TWI38G1145, TWI38G1424, TWI38G1640, TWI38G1669, TWI38G2033, TWI39G0574, TWI39G0731, TWI39G0755,
TWI39G0942, TWI53G0512, TWI53G0557, TWI53G0663, TWI53G0685, TWI53G0898, TWI53G0940, TWI53G0990, TWI53G1024, TWI53G1159, TWI53G1211, TWI53G1417, TWI53G1749, TWI53G1754, TWI56G0552, TWI56G0570, TWI56G0649, TWI56G0832, TWI56G1058, TWI59G0417, TWI59G0555, TWI59G0703, TWI59G0911, TWI59G0959, TWI59G0961,
TWI59G1120, TWI59G1251, TWI59G1325, TWI59G1371, TWI59G1378, TWI60G0098, TWI60G0223, TWI60G0332, TWI60G0504, TWI60G0747, TWI60G1050, TWI60G1089, TWI60G1531, TWI60G1589, TWI60G1676, TWI63G0002, TWI63G0067, TWI63G0203, TWI63G0204, TWI63G0340, TWI63G0363, TWI63G0784, TWI63G0819, TWI63G1179, TWI63G1522,
TWI63G1529, TWI63G1564, TWI63G1602, TWI73G0220, TWI73G0481, TWI73G0519, TWI73G0554, TWI73G0570, TWI73G0692, TWI73G0985, TWI74G0813, TWI74G0915, TWI74G0994, TWI74G1168, TWI74G1189, TWI74G1250, TWI74G1278, TWI75G0159, TWI75G0516, TWI75G0524, TWI75G0554, TWI75G0986, TWI75G1008, TWI75G1077, TWI75G1317,
TWI75G1889, TWI77G0172, TWI77G0382, TWI77G0436, TWI77G0536, TWI77G0618, TWI77G0858, TWI77G0928, TWI79G0025, TWI79G0259, TWI79G0299, TWI79G0432, TWI79G0843, TWI79G1309, TWI79G1580, TWI79G1734, TWI79G1786, TWI81G0011, TWI81G0075, TWI81G0228, TWI81G0519, TWI81G0551, TWI81G0912, TWI81G1033

Solute transport > porins (19):
- TWI32G1349
- TWI12G0153
- TWI53G0469
- TWI81G0049
- TWI73G0777
- TWI60G0122
- TWI56G0529
- TWI59G0172
- TWI09G0607
- TWI60G0585
- TWI12G0337
- TWI56G1014
- TWI36G0543
- TWI34G0247
- TWI74G1238
- TWI75G0404
- TWI59G1021
- TWI32G0605
- TWI14G0871
